# Vitamin B6 metabolism - Candidatus Chlorohelix allophototropha
KEGG pathway call00750
Organism: Candidatus Chlorohelix allophototropha (Prokaryotes > Bacteria > Chloroflexota > Chlorohelix)
Derived from the reference map by orthology, which does not show that the pathway is active here.
Class: Metabolism > Metabolism of cofactors and vitamins

[Reactions]
- 2-Oxo-3-hydroxy-4-phosphobutanoate <=> O-Phospho-4-hydroxy-L-threonine. O-Phospho-4-hydroxy-L-threonine + 2-Oxoglutarate <=> 2-Oxo-3-hydroxy-4-phosphobutanoate + L-Glutamate (R05085, EC 2.6.1.52). Catalysed by phosphoserine aminotransferase: serC (OZ401_002400).
- D-Ribose 5-phosphate + D-Glyceraldehyde 3-phosphate + L-Glutamine => Pyridoxal phosphate. D-Ribose 5-phosphate + D-Glyceraldehyde 3-phosphate + L-Glutamine <=> Pyridoxal phosphate + L-Glutamate + 3 H2O + Orthophosphate (R10089, EC 4.3.3.6). Catalysed by pyridoxal 5'-phosphate synthase pdxS subunit: pdxS (OZ401_002404); pyridoxal 5'-phosphate synthase pdxT subunit: pdxT (OZ401_002405).
- O-Phospho-4-hydroxy-L-threonine => 4-Hydroxy-L-threonine. O-Phospho-4-hydroxy-L-threonine + H2O <=> 4-Hydroxy-L-threonine + Orthophosphate (R05086, EC 4.2.3.1). Catalysed by threonine synthase: thrC (OZ401_000625), thrC (OZ401_002455), OZ401_004668.
- Pyridoxine <=> Pyridoxal. Pyridoxine + NADP+ <=> Pyridoxal + NADPH + H+ (R01708, EC 1.1.1.65). Catalysed by pyridoxine 4-dehydrogenase: OZ401_001158.

[Modules complete in this genome]
- Pyridoxal phosphate biosynthesis, R5P + glyceraldehyde-3P + glutamine => pyridoxal-P (M00916)
